Pyrimidine metabolism in Succinatimonas sp. UBA2849 & sp. CAG:777 (metagenomic species pangenome msp_0656)
Subsystem of Gut microbiome atlas model msp_0656, a genome-scale metabolic model of Succinatimonas sp. UBA2849 & sp. CAG:777 (metagenomic species pangenome msp_0656). It holds 32 reactions.
The model file names no subsystems; reactions are grouped by the subsystem or pathway that their identifiers have in BiGG, VMH, KEGG or MetaCyc, so a group may be only a fragment of its pathway.

- H2O + CMP <-> ribose-5-phosphate + Cytosine in the cytosol. Cytidine-5'-monophosphate phosphoribo(deoxyribo)hydrolase (EC 3.2.2.10), no gene assigned.
- H2O + H+ + Cytosine -> NH3 + Uracil in the cytosol. Cytosine aminohydrolase (EC 3.5.4.1), no gene assigned.
- Uracil + PRPP -> PPi + UMP in the cytosol. UMP:pyrophosphate phosphoribosyltransferase (EC 2.4.2.9), no gene assigned.
- ATP + UMP <-> ADP + UDP in the cytosol. ATP:nucleoside-phosphate phosphotransferase (EC 2.7.4.4, 2.7.4.14, 2.7.4.22, 2.7.4.-), no gene assigned.
- H2O + UMP -> Phosphate + H+ + Uridine in the cytosol. Uridine 5'-monophosphate phosphohydrolase (EC 3.1.3.5, 3.1.3.5), no gene assigned.
- H+ + Orotidylic acid <-> CO2 + UMP in the cytosol. Orotidine-5'-phosphate carboxy-lyase (EC 4.1.1.23), no gene assigned.
- Phosphate + H+ + Deoxyuridine <-> Uracil + deoxyribose-1-phosphate in the cytosol. deoxyuridine:orthophosphate 2-deoxy-D-ribosyltransferase (EC 2.4.2.1, 2.4.2.4, 2.4.2.23, 2.4.2.2), no gene assigned.
- H2O + CMP -> Phosphate + H+ + Cytidine in the cytosol. Cytidine-5'-monophosphate phosphohydrolase (EC 3.1.3.5, 3.1.3.5), no gene assigned.
- H2O + H+ + Cytidine -> NH3 + Uridine in the cytosol. Cytidine aminohydrolase (EC 3.5.4.5), no gene assigned.
- ATP + CMP <-> ADP + CDP in the cytosol. ATP:CMP phosphotransferase (EC 2.7.4.14), no gene assigned.
- H2O + 2 ATP + L-Glutamine + H2CO3 -> 2 ADP + Phosphate + L-Glutamate + H+ + Carbamoylphosphate in the cytosol. Carbon-dioxide:L-glutamine amido-ligase (ADP-forming, (EC 6.3.5.5), no gene assigned.
- L-Aspartate + Carbamoylphosphate -> Phosphate + 2 H+ + N-Carbamoyl-L-aspartate in the cytosol. Carbamoyl-phosphate:L-aspartate carbamoyltransferase (EC 2.1.3.2), no gene assigned.
- H2O + S-Dihydroorotate <-> H+ + N-Carbamoyl-L-aspartate in the cytosol. (S)-Dihydroorotate amidohydrolase (EC 3.5.2.3), no gene assigned.
- H2O + UppppU -> UTP + UMP in the cytosol. P1,P4-Bis(5'-nucleosyl)-tetraphosphate nucleotidohydrolase (EC 3.6.1.17), no gene assigned.
- ATP + NH3 + UTP <-> ADP + Phosphate + CTP + 2 H+ in the cytosol. UTP:ammonia ligase(ADP-forming) (EC 6.3.4.2), no gene assigned.
- H2O + CTP + H+ -> NH3 + UTP in the cytosol. CTP aminohydrolase (EC 3.5.4.13), no gene assigned.
- H2O + ATP + L-Glutamine + UTP -> ADP + Phosphate + L-Glutamate + CTP + 2 H+ in the cytosol. UTP:ammonia ligase(ADP-forming) (EC 6.3.4.2), no gene assigned.
- UTP + trdrd -> H2O + dUTP + trdox in the cytosol. Ribonucleotide reductase: UTP (EC 1.17.4.2), no gene assigned.
- H2O + dUTP -> PPi + dUMP in the cytosol. dUTP nucleotidohydrolase (EC 3.6.1.19, 3.6.1.23), no gene assigned.
- ATP + dUMP <-> ADP + dUDP in the cytosol. ATP:dTMP phosphotransferase (EC 2.7.4.4, 2.7.4.9), no gene assigned.
- H2O + dUMP -> Phosphate + H+ + Deoxyuridine in the cytosol. 5'-nucleotidase (dUMP) (EC 3.1.3.5, 3.1.3.5), no gene assigned.
- H2O + H+ + 5-Methylcytosine -> NH3 + Thymine in the cytosol. 5-Methylcytosine aminohydrolase (EC 3.5.4.1), no gene assigned.
- ATP + dTMP <-> ADP + dTDP in the cytosol. ATP:dTMP phosphotransferase (EC 2.7.4.12, 2.7.4.9), no gene assigned.
- H2O + H+ + Deoxycytidine -> NH3 + Deoxyuridine in the cytosol. Deoxycytidine aminohydrolase (EC 3.5.4.14, 3.5.4.5), no gene assigned.
- H2O + 2',3'-Cyclic UMP -> 3'-UMP in the cytosol. 2',3'-Cyclic UMP 3'-nucleotidohydrolase (EC 3.1.4.16), no gene assigned.
- H2O + 3'-UMP -> Phosphate + H+ + Uridine in the cytosol. Uridine 3'-monophosphate phosphohydrolase (EC 3.1.3.6), no gene assigned.
- H2O + 2',3'-Cyclic CMP -> 3'-CMP in the cytosol. 2',3'-Cyclic CMP 3'-nucleotidohydrolase (EC 3.1.4.16), no gene assigned.
- H2O + 3'-CMP -> Phosphate + H+ + Cytidine in the cytosol. Cytidine 3'-phosphate phosphohydrolase (EC 3.1.3.6), no gene assigned.
- NADP + trdrd -> NADPH + H+ + trdox in the cytosol. TRDR (EC 1.6.4.5, 1.8.1.9), no gene assigned.
- NADH + H+ + Orotate -> NAD + S-Dihydroorotate in the cytosol. (S)-Dihydroorotate:(acceptor) oxidoreductase (EC 1.3.1.14, 1.3.99.11, 1.3.3.2), no gene assigned.
- S-Dihydroorotate + Chinone -> Orotate + Quinol in the cytosol. (S)-dihydroorotate:quinone oxidoreductase (EC 1.3.5.2), no gene assigned.
- PRPP + Orotate -> PPi + Orotidylic acid in the cytosol. Orotidine-5'-phosphate:pyrophosphate phosphoribosyltransferase (EC 2.4.2.10), no gene assigned.